# Riboflavin metabolism - Brevibacterium flavum
KEGG pathway bfv00740
Organism: Brevibacterium flavum (Prokaryotes > Bacteria > Actinomycetota > Corynebacterium)
Derived from the reference map by orthology, which does not show that the pathway is active here.
Class: Metabolism > Metabolism of cofactors and vitamins

Riboflavin biosynthesis, plants and bacteria, GTP => riboflavin/FMN/FAD (module M00125, partly present):
(1) GTP => 2,5-Diamino-6-(5-phospho-D-ribosylamino)pyrimidin-4(3H)-one. GTP + 4 H2O <=> Formate + 2,5-Diamino-6-(5-phospho-D-ribosylamino)pyrimidin-4(3H)-one + 2 Orthophosphate (R00425, EC 3.5.4.25). Catalysed by 3,4-dihydroxy 2-butanone 4-phosphate synthase / GTP cyclohydrolase II: C628_08700.
(2) 2,5-Diamino-6-(5-phospho-D-ribosylamino)pyrimidin-4(3H)-one => 5-Amino-6-(5'-phosphoribosylamino)uracil. 2,5-Diamino-6-(5-phospho-D-ribosylamino)pyrimidin-4(3H)-one + H2O <=> 5-Amino-6-(5'-phosphoribosylamino)uracil + Ammonia (R03459, EC 3.5.4.26). Catalysed by diaminohydroxyphosphoribosylaminopyrimidine deaminase / 5-amino-6-(5-phosphoribosylamino)uracil reductase: C628_08710.
(3) 5-Amino-6-(5'-phosphoribosylamino)uracil => 5-Amino-6-(5'-phospho-D-ribitylamino)uracil. 5-Amino-6-(5'-phospho-D-ribitylamino)uracil + NADP+ <=> 5-Amino-6-(5'-phosphoribosylamino)uracil + NADPH + H+ (R03458, EC 1.1.1.193). Catalysed by diaminohydroxyphosphoribosylaminopyrimidine deaminase / 5-amino-6-(5-phosphoribosylamino)uracil reductase: C628_08710.
(4) 5-Amino-6-(5'-phospho-D-ribitylamino)uracil => 5-Amino-6-(1-D-ribitylamino)uracil. Reaction R07280. No gene is listed for this step.
(5) New starting compound: D-Ribulose 5-phosphate => L-3,4-Dihydroxybutan-2-one 4-phosphate. D-Ribulose 5-phosphate <=> L-3,4-Dihydroxybutan-2-one 4-phosphate + Formate (R07281, EC 4.1.99.12). Catalysed by 3,4-dihydroxy 2-butanone 4-phosphate synthase / GTP cyclohydrolase II: C628_08700.
(6) 5-Amino-6-(1-D-ribitylamino)uracil + L-3,4-Dihydroxybutan-2-one 4-phosphate => 6,7-Dimethyl-8-(D-ribityl)lumazine. 5-Amino-6-(1-D-ribitylamino)uracil + L-3,4-Dihydroxybutan-2-one 4-phosphate <=> 6,7-Dimethyl-8-(D-ribityl)lumazine + 2 H2O + Orthophosphate (R04457, EC 2.5.1.78). Catalysed by 6,7-dimethyl-8-ribityllumazine synthase: ribH (C628_08695).
(7) 6,7-Dimethyl-8-(D-ribityl)lumazine => Riboflavin. 2 6,7-Dimethyl-8-(D-ribityl)lumazine <=> Riboflavin + 5-Amino-6-(1-D-ribitylamino)uracil (R00066, EC 2.5.1.9). Catalysed by riboflavin synthase: C628_08705.
(8) Riboflavin => FMN. ATP + Riboflavin <=> ADP + FMN (R00549, EC 2.7.1.26). Catalysed by riboflavin kinase / FMN adenylyltransferase: C628_09530.
(9) FMN => FAD. ATP + FMN <=> Diphosphate + FAD (R00161, EC 2.7.7.2). Catalysed by riboflavin kinase / FMN adenylyltransferase: C628_09530.

Further reactions:
FMN => Reduced FMN. Reduced FMN + NADP+ <=> FMN + NADPH + H+ (R05706, EC 1.5.1.38). Catalysed by FMN reductase: C628_08945.
Prenol => Dimethylallyl phosphate. Prenol + ATP <=> Dimethylallyl phosphate + ADP (R12897, EC 2.7.1.-). Catalysed by hydroxyethylthiazole kinase: C628_08050.
